Peptidoglycan biosynthesis in Geopseudomonas sagittaria

Class: Cell wall biogenesis. Proteins placed by automatic annotation (unreviewed entries).

Member: D-alanine--D-alanine ligase (EC 6.3.2.4). Genes: ddl (SAMN05216229_101113, A0A1I5NQC6)
  2 D-alanine + ATP = D-alanyl-D-alanine + ADP + phosphate + H(+) [RHEA:11224]
Member: UDP-N-acetylmuramate dehydrogenase (EC 1.3.1.98). Genes: murB (SAMN05216229_107161, A0A1I5U4T7)
  UDP-N-acetyl-alpha-D-muramate + NADP(+) = UDP-N-acetyl-3-O-(1-carboxyvinyl)-alpha-D-glucosamine + NADPH + H(+) [RHEA:12248]
Member: glutamate racemase (EC 5.1.1.3). Genes: murI (SAMN05216229_101439, A0A1I5PBS6)
  L-glutamate = D-glutamate [RHEA:12813]
Member: UDP-N-acetylmuramoyl-L-alanine--D-glutamate ligase (EC 6.3.2.9). Genes: murD (SAMN05216229_101117, A0A1I5NR22)
  UDP-N-acetyl-alpha-D-muramoyl-L-alanine + D-glutamate + ATP = UDP-N-acetyl-alpha-D-muramoyl-L-alanyl-D-glutamate + ADP + phosphate + H(+) [RHEA:16429]
Member: UDP-N-acetylglucosamine 1-carboxyvinyltransferase (EC 2.5.1.7). Genes: murA (SAMN05216229_101156, A0A1I5NTQ1)
  phosphoenolpyruvate + UDP-N-acetyl-alpha-D-glucosamine = UDP-N-acetyl-3-O-(1-carboxyvinyl)-alpha-D-glucosamine + phosphate [RHEA:18681]
Member: UDP-N-acetylmuramate--L-alanine ligase (EC 6.3.2.8). Genes: murC (SAMN05216229_101114, A0A1I5NS38)
  UDP-N-acetyl-alpha-D-muramate + L-alanine + ATP = UDP-N-acetyl-alpha-D-muramoyl-L-alanine + ADP + phosphate + H(+) [RHEA:23372]
Member: UDP-N-acetylmuramoyl-L-alanyl-D-glutamate--2,6-diaminopimelate ligase (EC 6.3.2.13). Genes: murE (SAMN05216229_101120, A0A1I5NQT4)
  UDP-N-acetyl-alpha-D-muramoyl-L-alanyl-D-glutamate + meso-2,6-diaminopimelate + ATP = UDP-N-acetyl-alpha-D-muramoyl-L-alanyl-gamma-D-glutamyl-meso-2,6-diaminopimelate + ADP + phosphate + H(+) [RHEA:23676]
Member: peptidoglycan glycosyltransferase (EC 2.4.99.28). Genes: mrdB (SAMN05216229_101338, A0A1I5P5C5), SAMN05216229_1049 (A0A1I5RTF8), mtgA (SAMN05216229_104224, A0A1I5S8A5), SAMN05216229_105147 (A0A1I5SWF4)
  [GlcNAc-(1->4)-Mur2Ac(oyl-L-Ala-gamma-D-Glu-L-Lys-D-Ala-D-Ala)](n)-di-trans,octa-cis-undecaprenyl diphosphate + beta-D-GlcNAc-(1->4)-Mur2Ac(oyl-L-Ala-gamma-D-Glu-L-Lys-D-Ala-D-Ala)-di-trans,octa-cis-undecaprenyl diphosphate = [GlcNAc-(1->4)-Mur2Ac(oyl-L-Ala-gamma-D-Glu-L-Lys-D-Ala-D-Ala)](n+1)-di-trans,octa-cis-undecaprenyl diphosphate + di-trans,octa-cis-undecaprenyl diphosphate + H(+) [RHEA:23708]
Member: UDP-N-acetylmuramoyl-tripeptide--D-alanyl-D-alanine ligase (EC 6.3.2.10). Genes: murF (SAMN05216229_101119, A0A1I5NS82)
  D-alanyl-D-alanine + UDP-N-acetyl-alpha-D-muramoyl-L-alanyl-gamma-D-glutamyl-meso-2,6-diaminopimelate + ATP = UDP-N-acetyl-alpha-D-muramoyl-L-alanyl-gamma-D-glutamyl-meso-2,6-diaminopimeloyl-D-alanyl-D-alanine + ADP + phosphate + H(+) [RHEA:28374]
Member: phospho-N-acetylmuramoyl-pentapeptide-transferase (EC 2.7.8.13). Genes: mraY (SAMN05216229_101118, A0A1I5NQN2)
  UDP-N-acetyl-alpha-D-muramoyl-L-alanyl-gamma-D-glutamyl-meso-2,6-diaminopimeloyl-D-alanyl-D-alanine + di-trans,octa-cis-undecaprenyl phosphate = di-trans,octa-cis-undecaprenyl diphospho-N-acetyl-alpha-D-muramoyl-L-alanyl-D-glutamyl-meso-2,6-diaminopimeloyl-D-alanyl-D-alanine + UMP [RHEA:28386]
Member: undecaprenyldiphospho-muramoylpentapeptide beta-N-acetylglucosaminyltransferase (EC 2.4.1.227). Genes: murG (SAMN05216229_101115, A0A1I5NQH9)
  di-trans,octa-cis-undecaprenyl diphospho-N-acetyl-alpha-D-muramoyl-L-alanyl-D-glutamyl-meso-2,6-diaminopimeloyl-D-alanyl-D-alanine + UDP-N-acetyl-alpha-D-glucosamine = di-trans,octa-cis-undecaprenyl diphospho-[N-acetyl-alpha-D-glucosaminyl-(1->4)]-N-acetyl-alpha-D-muramoyl-L-alanyl-D-glutamyl-meso-2,6-diaminopimeloyl-D-alanyl-D-alanine + UDP + H(+) [RHEA:31227]
Other members. Genes: ftsI (SAMN05216229_101121, A0A1I5NRB3), SAMN05216229_101335 (A0A1I5P5J9), mrdA (SAMN05216229_101339, A0A1I5P5S3), SAMN05216229_103309 (A0A1I5REW7), SAMN05216229_107110 (A0A1I5U1X4), SAMN05216229_107136 (A0A1I5U3L0), SAMN05216229_10981 (A0A1I5UVM0), murJ (SAMN05216229_109120, A0A1I5UYA2)
